One subsystem of AGORA2 Escherichia coli ERR2221222, a genome-scale metabolic model of Escherichia coli ERR2221222, version 2.01: 3 reactions and 2 genes.

1. nitric oxide dioxygenase, EC 1.14.12.17
   NADH + 2 Nitric oxide + 2 O2 → H+ + NAD+ + 2 Nitrate  (cytosol)
   Genes: ERR2221222.contigs.RAST.CDS.2071

2. nitric oxide dioxygenase, EC 1.14.12.17
   NADPH + 2 Nitric oxide + 2 O2 → H+ + NADP+ + 2 Nitrate  (cytosol)
   Genes: ERR2221222.contigs.RAST.CDS.2071

3. Ureidoglycolate hydrolase, EC 3.5.3.19
   H2O + 2 H+ + (-)-Ureidoglycolate → CO2 + glyoxylate + 2 Ammonium  (cytosol)
   Genes: ERR2221222.contigs.RAST.CDS.2431

Genes: ERR2221222.contigs.RAST.CDS.2071, ERR2221222.contigs.RAST.CDS.2431

Subsystem: Nitrogen metabolism